Organism: Paenibacillus sambharensis. Proteins placed by automatic annotation (unreviewed entries).

Sub-pathway: FAD from FMN
Step 1 of 1: FAD synthase (EC 2.7.7.2); riboflavin kinase (EC 2.7.1.26). Genes: DNH61_22280 (A0A2W1L0B9)
  FMN + ATP + H(+) = FAD + diphosphate [RHEA:17237]
  riboflavin + ATP = FMN + ADP + H(+) [RHEA:14357]

Pathway: FAD biosynthesis (cofactor biosynthesis) in Paenibacillus sambharensis.
